A KEGG organism pathway
Organism: Burkholderia ubonensis (Prokaryotes > Bacteria > Betaproteobacteria > Burkholderia)
Genes are placed on KEGG's reference pathway by orthology. The organism may not use every step.

Genes:
BW23_4290: sulfatase-modifying factor enzyme 1 family protein [K13444; EC 1.8.3.7]
chb (BW23_2064): chitobiase [K12373; EC 3.2.1.52]

The pathway described above: Lysosome - Burkholderia ubonensis
KEGG pathway bub04142
Class: Cellular Processes > Transport and catabolism
